Organism: Mucilaginibacter celer. Proteins placed by automatic annotation (unreviewed entries).

Sub-pathway: chorismate from D-erythrose 4-phosphate and phosphoenolpyruvate
Step 3 of 7: 3-dehydroquinate dehydratase (EC 4.2.1.10). Genes: aroQ (HYN43_009225, A0A494VLN2)
  3-dehydroquinate = 3-dehydroshikimate + H2O [RHEA:21096]
Step 5 of 7: shikimate kinase (EC 2.7.1.71). Genes: aroK (HYN43_029785, A0A494VW41)
  shikimate + ATP = 3-phosphoshikimate + ADP + H(+) [RHEA:13121]
Step 6 of 7: 3-phosphoshikimate 1-carboxyvinyltransferase (EC 2.5.1.19). Genes: aroA (HYN43_008595, A0A494VQ62)
  3-phosphoshikimate + phosphoenolpyruvate = 5-O-(1-carboxyvinyl)-3-phosphoshikimate + phosphate [RHEA:21256]
Step 7 of 7: chorismate synthase (EC 4.2.3.5). Genes: aroC (HYN43_008590, A0A494VMJ6)
  5-O-(1-carboxyvinyl)-3-phosphoshikimate = chorismate + phosphate [RHEA:21020]

Pathway: chorismate biosynthesis (metabolic intermediate biosynthesis) in Mucilaginibacter celer.
